LPS lipid A biosynthesis in Bartonella rattimassiliensis 15908

Class: Bacterial outer membrane biogenesis. Proteins placed by automatic annotation (unreviewed entries).

Member: UDP-N-acetylglucosamine diphosphorylase (EC 2.7.7.23); glucosamine-1-phosphate N-acetyltransferase (EC 2.3.1.157). Genes: glmU (MCY_00509, J1JSH6)
  N-acetyl-alpha-D-glucosamine 1-phosphate + UTP + H(+) = UDP-N-acetyl-alpha-D-glucosamine + diphosphate [RHEA:13509]
  alpha-D-glucosamine 1-phosphate + acetyl-CoA = N-acetyl-alpha-D-glucosamine 1-phosphate + CoA + H(+) [RHEA:13725]
Member: UDP-3-O-(3-hydroxymyristoyl)glucosamine N-acyltransferase (EC 2.3.1.191). Genes: lpxD (MCY_00355, J0QNE6)
  a UDP-3-O-[(3R)-3-hydroxyacyl]-alpha-D-glucosamine + a (3R)-hydroxyacyl-[ACP] = a UDP-2-N,3-O-bis[(3R)-3-hydroxyacyl]-alpha-D-glucosamine + holo-[ACP] + H(+) [RHEA:53836]
